MapMan bin: Protein modification > phosphorylation > protein kinase (NAK)
Species: Brachypodium distachyon
Database: MapMan bin assignment (PLAZA 5.0)
Identifier: 18.4.13
Parent bin: Protein modification > phosphorylation

Genes assigned to this bin (4):
LOC100822661, LOC100825150, LOC100827515, LOC100842798
